Glycine cleavage in Crinalium epipsammum PCC 9333

Genome GCF_000317495.1 (Cyanobacteriota); 5 of 5 orthologous groups present.

- GcvP1, Glycine cleavage system protein P (pyridoxal-binding), N-terminal domain (COG0403; EC 1.4.4.2): CRI9333_RS09600 (WP_015202967.1, 1015 aa)
  N(6)-[(R)-lipoyl]-L-lysyl-[glycine-cleavage complex H protein] + glycine + H(+) = N(6)-[(R)-S(8)-aminomethyldihydrolipoyl]-L-lysyl-[glycine-cleavage complex H protein] + CO2
- GcvP2, Glycine cleavage system protein P (pyridoxal-binding), C-terminal domain (COG1003; EC 1.4.4.2): CRI9333_RS09600 (WP_015202967.1, 1015 aa)
  N(6)-[(R)-lipoyl]-L-lysyl-[glycine-cleavage complex H protein] + glycine + H(+) = N(6)-[(R)-S(8)-aminomethyldihydrolipoyl]-L-lysyl-[glycine-cleavage complex H protein] + CO2
- GcvT, Glycine cleavage system protein T (aminomethyltransferase) (COG0404; EC 2.1.2.10): CRI9333_RS09610 (WP_015202969.1, 376 aa)
  N(6)-[(R)-S(8)-aminomethyldihydrolipoyl]-L-lysyl-[protein] + (6S)-5,6,7,8-tetrahydrofolate = N(6)-[(R)-dihydrolipoyl]-L-lysyl-[protein] + (6R)-5,10-methylene-5,6,7,8-tetrahydrofolate + NH4(+)
- GcvH, Glycine cleavage system protein H (lipoate-binding) (COG0509): CRI9333_RS09605 (WP_015202968.1, 129 aa)
- Lpd, Dihydrolipoyl dehydrogenase (COG1249; EC 1.8.1.4): CRI9333_RS17460 (WP_015204501.1, 476 aa), CRI9333_RS21230 (WP_015205214.1, 517 aa), CRI9333_RS22415 (WP_015205445.1, 466 aa), CRI9333_RS22750 (WP_015205510.1, 494 aa)
  N(6)-[(R)-dihydrolipoyl]-L-lysyl-[protein] + NAD(+) = N(6)-[(R)-lipoyl]-L-lysyl-[protein] + NADH + H(+)
